Multi-process regulation > phosphatidylinositol and inositol phosphate system > biosynthesis > inositol phosphate kinase activities > bifunctional inositol pyrophosphate kinase and phosphatase (VIP)
Cenchrus purpureus, MapMan bin assignment (PLAZA 5.0)

Identifier: 27.5.1.5.5
Parent bin: Multi-process regulation > phosphatidylinositol and inositol phosphate system > biosynthesis > inositol phosphate kinase activities

Genes assigned to this bin (3):
- GWHGAORA019231
- GWHGAORA031398
- GWHGAORA045013
